Pathway: Ascorbate and aldarate metabolism - Microbulbifer sp. THAF38
KEGG pathway mict00053
Organism: Microbulbifer sp. THAF38 (Prokaryotes > Bacteria > other Gammaproteobacteria > Microbulbifer)
Genes are placed on KEGG's reference pathway by orthology. The organism may not use every step.
Class: Metabolism > Carbohydrate metabolism

## Reactions
- UDP-glucose => UDP-glucuronate. UDP-glucose + H2O + 2 NAD+ <=> UDP-glucuronate + 2 NADH + 2 H+ (R00286, EC 1.1.1.22). Catalysed by UDPglucose 6-dehydrogenase: ywqF (FIU95_19000).
- L-Gulonate <=> L-Gulono-1,4-lactone. L-Gulono-1,4-lactone + H2O <=> L-Gulonate (R02933, EC 3.1.1.17). Catalysed by gluconolactonase: gnl1 (FIU95_05825), gnl2 (FIU95_11080).
- L-Gulono-1,4-lactone => L-xylo-Hexulonolactone. L-Gulono-1,4-lactone + Oxygen <=> L-xylo-Hexulonolactone + Hydrogen peroxide (R03184, EC 1.1.3.8). Catalysed by L-gulonolactone oxidase: FIU95_07405.
- D-Glucuronolactone <=> D-Glucarate. D-Glucuronolactone + NAD+ + 2 H2O <=> D-Glucarate + NADH + H+ (R02957, EC 1.2.1.3). Catalysed by aldehyde dehydrogenase (NAD+): alkH (FIU95_05440), ald2 (FIU95_14300).
- 2,5-Dioxopentanoate <=> 2-Oxoglutarate. 2,5-Dioxopentanoate + NADP+ + H2O <=> 2-Oxoglutarate + NADPH + H+ (R00264, EC 1.2.1.3). Catalysed by aldehyde dehydrogenase (NAD+): alkH, ald2.
